Methylobacterium sp. AMS5
=========================

Carbohydrate-active enzymes of this genome, by CAZy family (locus or protein name [GenBank protein]).
Taxonomy ID: 925818
Lineage: cellular organisms; Bacteria; Pseudomonadati; Pseudomonadota; Alphaproteobacteria; Hyphomicrobiales; Methylobacteriaceae; Methylobacterium; unclassified Methylobacterium
Glycoside Hydrolases (GH) in 43 proteins; GlycosylTransferases (GT) in 75 proteins; Carbohydrate Esterases (CE) in 3 proteins; Carbohydrate-Binding Modules (CBM) in 6 proteins

GH3 (2): Y590_11985 [AMB45627.1]; Y590_16680 [AMB46569.1]
GH8 (1): Y590_06110 [AMB44465.1]
GH13 (2): Y590_13040 [AMB45840.1]; Y590_09675 [AMB45171.1]
GH13+GH13 (1): Y590_13035 [AMB45839.1]
GH15 (4): Y590_21610 [AMB47552.1]; Y590_22945 [AMB47820.1]; Y590_07970 [AMB44825.1]; Y590_05415 [AMB44326.1]
GH19 (1): Y590_23115 [AMB47853.1]
GH23 (8): Y590_12205 [AMB45671.1]; Y590_25160 [AMB48259.1]; Y590_00080 [AMB43277.1]; Y590_25515 [AMB48330.1]; Y590_15570 [AMB46343.1]; Y590_12870 [AMB45805.1]; Y590_08975 [AMB45028.1]; Y590_11130 [AMB45460.1]
GH24 (2): Y590_06570 [AMB44547.1]; Y590_25110 [AMB48250.1]
GH25 (1): Y590_19385 [AMB47108.1]
GH65 (3): Y590_01815 [AMB43621.1]; Y590_16350 [AMB46501.1]; Y590_16340 [AMB46499.1]
GH77+GH13 (1): Y590_13030 [AMB45838.1]
GH102 (1): Y590_07300 [AMB44693.1]
GH103 (4): Y590_04325 [AMB44105.1]; Y590_14840 [AMB46199.1]; Y590_15995 [AMB46430.1]; Y590_24190 [AMB48067.1]
GH108 (1): Y590_21870 [AMB47603.1]
GH176 (1): Y590_07645 [AMB44762.1]
GH186 (3): Y590_09760 [AMB45188.1]; Y590_13785 [AMB45987.1]; Y590_18155 [AMB46865.1]
GHnc (2): Y590_02210 [AMB43694.1]; Y590_17015 [AMB46636.1]
GT1 (1): Y590_10230 [AMB45282.1]
GT2 (21): Y590_16145 [AMB46460.1]; Y590_18160 [AMB46866.1]; Y590_06100 [AMB44463.1]; Y590_01985 [AMB43649.1]; Y590_19935 [AMB47217.1]; Y590_08330 [AMB44899.1]; Y590_01215 [AMB43499.1]; Y590_05830 [AMB44409.1]; Y590_13790 [AMB45988.1]; Y590_16865 [AMB46607.1]; Y590_20835 [AMB47399.1]; Y590_05205 [AMB44284.1]; Y590_15025 [AMB46233.1]; Y590_15740 [AMB46377.1]; Y590_03145 [AMB43872.1]; Y590_05515 [AMB44346.1]; Y590_16150 [AMB46461.1]; Y590_01980 [AMB43648.1]; Y590_21730 [AMB47576.1]; Y590_19245 [AMB47080.1]; Y590_21035 [AMB47438.1]
GT2+GT2 (2): Y590_09065 [AMB45046.1]; Y590_21265 [AMB47484.1]
GT2+GT4 (1): Y590_03080 [AMB43859.1]
GT2+GTnc (1): Y590_10655 [AMB45366.1]
GT4 (17): Y590_00430 [AMB43346.1]; Y590_07625 [AMB44758.1]; Y590_23475 [AMB47925.1]; Y590_23000 [AMB47831.1]; Y590_05210 [AMB44285.1]; Y590_00405 [AMB43341.1]; Y590_08570 [AMB44947.1]; Y590_12905 [AMB45812.1]; Y590_11705 [AMB45573.1]; Y590_08900 [AMB45013.1]; Y590_00410 [AMB43342.1]; Y590_10690 [AMB45372.1]; Y590_10695 [AMB45373.1]; Y590_23660 [AMB47962.1]; Y590_00400 [AMB43340.1]; Y590_09420 [AMB45118.1]; Y590_07650 [AMB44763.1]
GT4+GT4 (1): Y590_06325 [AMB44497.1]
GT5 (1): Y590_09670 [AMB45170.1]
GT14 (1): Y590_14305 [AMB46092.1]
GT19 (1): Y590_23935 [AMB48017.1]
GT20 (1): Y590_07245 [AMB44682.1]
GT21 (2): Y590_16965 [AMB46627.1]; Y590_02640 [AMB43779.1]
GT26 (3): Y590_05845 (fragment) [AMB44412.1]; Y590_20595 [AMB47350.1]; Y590_23655 [AMB47961.1]
GT28 (1): Y590_14245 [AMB46080.1]
GT30 (1): Y590_14395 [AMB46110.1]
GT35 (1): Y590_09680 [AMB45172.1]
GT41 (1): Y590_13555 [AMB45941.1]
GT51 (7): Y590_02600 [AMB43771.1]; Y590_18085 [AMB46851.1]; Y590_03615 [AMB43966.1]; Y590_06465 [AMB44526.1]; Y590_12065 [AMB45643.1]; Y590_24410 [AMB48113.1]; Y590_05275 [AMB44298.1]
GT107 (1): Y590_12110 [AMB45652.1]
GT119 (1): Y590_14240 [AMB46079.1]
GTnc (5): Y590_07440 [AMB44721.1]; Y590_00395 [AMB43339.1]; Y590_19255 [AMB47082.1]; Y590_03085 [AMB43860.1]; Y590_20725 [AMB47376.1]
GTnc+GT2+GT2 (1): Y590_02800 [AMB43809.1]
CE4 (1): Y590_08310 [AMB44895.1]
CE9 (1): Y590_21620 [AMB47554.1]
CE11 (1): Y590_14295 [AMB46090.1]
CBM48+GH13 (4): Y590_13045 [AMB45841.1]; Y590_15295 [AMB46287.1]; Y590_13025 [AMB45837.1]; Y590_07240 [AMB44681.1]
CBM50 (1): Y590_24235 [AMB48078.1]
CBM57+CBM57+CBM57 (1): Y590_20550 [AMB47341.1]